7,8-dihydroneopterin triphosphate biosynthesis in Apophysomyces ossiformis

Class: Cofactor biosynthesis. Proteins placed by automatic annotation (unreviewed entries).

Other members. Genes: EC973_008337 (A0A8H7BVV2), EC973_002270 (A0A8H7ENS7)
